Organism: Nocardioides mesophilus. Proteins placed by automatic annotation (unreviewed entries).

Sub-pathway: N(2)-acetyl-L-ornithine from L-glutamate
Step 1 of 4: amino-acid N-acetyltransferase (EC 2.3.1.1); glutamate N-acetyltransferase (EC 2.3.1.35). Genes: argJ (H9L09_19455, A0A7G9RAH3)
  L-glutamate + acetyl-CoA = N-acetyl-L-glutamate + CoA + H(+) [RHEA:24292]
  N(2)-acetyl-L-ornithine + L-glutamate = N-acetyl-L-glutamate + L-ornithine [RHEA:15349]
Step 2 of 4: acetylglutamate kinase (EC 2.7.2.8). Genes: argB (H9L09_19460, A0A7G9RAH4)
  N-acetyl-L-glutamate + ATP = N-acetyl-L-glutamyl 5-phosphate + ADP [RHEA:14629]
Step 3 of 4: N-acetyl-gamma-glutamyl-phosphate reductase (EC 1.2.1.38). Genes: argC (H9L09_19445, A0A7G9RAH2)
  N-acetyl-L-glutamate 5-semialdehyde + phosphate + NADP(+) = N-acetyl-L-glutamyl 5-phosphate + NADPH + H(+) [RHEA:21588]
Step 4 of 4: acetylornithine transaminase (EC 2.6.1.11). Genes: argD (H9L09_19465, A0A7G9RAH5)
  N(2)-acetyl-L-ornithine + 2-oxoglutarate = N-acetyl-L-glutamate 5-semialdehyde + L-glutamate [RHEA:18049]

Sub-pathway: carbamoyl phosphate from bicarbonate
Step 1 of 1: carbamoyl-phosphate synthase (glutamine-hydrolyzing) (EC 6.3.5.5). Genes: carA (H9L09_19165, A0A7G9RAC9)
  hydrogencarbonate + L-glutamine + 2 ATP + H2O = carbamoyl phosphate + L-glutamate + 2 ADP + phosphate + 2 H(+) [RHEA:18633]
  L-glutamine + H2O = L-glutamate + NH4(+) [RHEA:15889]
Step 1 of 1: carbamoyl-phosphate synthase (glutamine-hydrolyzing) (EC 6.3.5.5); carbamoyl-phosphate synthase (ammonia) (EC 6.3.4.16). Genes: carB (H9L09_19170, A0A7G9RAD0)
  hydrogencarbonate + L-glutamine + 2 ATP + H2O = carbamoyl phosphate + L-glutamate + 2 ADP + phosphate + 2 H(+) [RHEA:18633]
  hydrogencarbonate + NH4(+) + 2 ATP = carbamoyl phosphate + 2 ADP + phosphate + 2 H(+) [RHEA:18029]

Sub-pathway: L-arginine from L-ornithine and carbamoyl phosphate
Step 2 of 3: argininosuccinate synthase (EC 6.3.4.5). Genes: argG (H9L09_19480, A0A7G9RAH8)
  L-citrulline + L-aspartate + ATP = 2-(N(omega)-L-arginino)succinate + AMP + diphosphate + H(+) [RHEA:10932]
Step 3 of 3: argininosuccinate lyase (EC 4.3.2.1). Genes: argH (H9L09_19485, A0A7G9RAH9)
  2-(N(omega)-L-arginino)succinate = fumarate + L-arginine [RHEA:24020]

Not placed at a step:
Other members. Genes: argR (H9L09_19475, A0A7G9RAH7)

Pathway: L-arginine biosynthesis (amino-acid biosynthesis) in Nocardioides mesophilus.
